Organism: Oryza sativa Japonica Group
Source: MapMan bin assignment (MapMan store resource 541)

Genes assigned to this bin (1):
- LOC4349884 (sec1 family domain-containing protein MIP3)

MapMan bin: Vesicle trafficking > retrograde trafficking > vesicle tethering > DSL1 tethering complex > component MIP3
Identifier: 22.2.3.2.4
Parent bin: Vesicle trafficking > retrograde trafficking > vesicle tethering > DSL1 tethering complex
